EMBL GEMs unicellular cyanobacterium SU2: Folate Metabolism
Organism: unicellular cyanobacterium SU2
11 reactions and 11 genes.
The model file names no subsystems; reactions are grouped by the subsystem or pathway that their identifiers have in BiGG, VMH, KEGG or MetaCyc, so a group may be only a fragment of its pathway.

1. Alkaline phosphatase  Dihydroneopterin (AKP1), EC 3.1.3.1
   2-Amino-4-hydroxy-6-(erythro-1,2,3-trihydroxypropyl)dihydropteridine triphosphate + 3 H2O => Dihydroneopterin + 2 H+ + 3 Phosphate  (cytosol)
   Genes: WP_085434735.1

2. Glycolaldehyde dehydrogenase (GCALDD), EC 1.2.1.21
   Glycolaldehyde + H2O + Nicotinamide adenine dinucleotide => Glycolate + 2 H+ + Nicotinamide adenine dinucleotide - reduced  (cytosol)

3. 2-amino-4-hydroxy-6-hydroxymethyldihydropteridine diphosphokinase (HPPK)
   ATP + 2 Amino 4 hydroxy 6 hydroxymethyl 7 8 dihydropteridine => AMP + H+ + 2 Amino 4 hydroxy 6 hydroxymethyl 7 8 dihydropteridine diphosphate  (cytosol)
   Genes: WP_085433270.1

4. Dihydropteroate synthase (FOLD3), EC 2.5.1.15
   4-Aminobenzoate + 2 Amino 4 hydroxy 6 hydroxymethyl 7 8 dihydropteridine diphosphate => Dihydropteroate + Diphosphate  (cytosol)
   Genes: WP_085433270.1

5. Aminomethyltransferase (FOMETRi), EC 2.1.2.10
   5-Formyltetrahydrofolate + H+ => H2O + 5,10-Methenyltetrahydrofolate  (cytosol)
   Genes: WP_085432510.1 or WP_085433290.1

6. Methenyltetrahydrofolate cyclohydrolase (MTHFC), EC 3.5.4.9
   H2O + 5,10-Methenyltetrahydrofolate <=> 10-Formyltetrahydrofolate + H+  (cytosol)
   Genes: WP_085432725.1

7. Formyltetrahydrofolate deformylase (FTHFD), EC 3.5.1.10
   10-Formyltetrahydrofolate + H2O => Formate + H+ + 5,6,7,8-Tetrahydrofolate  (cytosol)
   Genes: WP_085435178.1

8. Glycine Cleavage System (GLYCL), EC 2.1.2.10
   Glycine + Nicotinamide adenine dinucleotide + 5,6,7,8-Tetrahydrofolate => CO2 + 5,10-Methylenetetrahydrofolate + Nicotinamide adenine dinucleotide - reduced + Ammonium  (cytosol)
   Genes: WP_085432510.1 and WP_085432597.1 and WP_085432870.1 and WP_085433028.1

9. Methylenetetrahydrofolate dehydrogenase (NADP) (MTHFD), EC 1.5.1.5
   5,10-Methylenetetrahydrofolate + Nicotinamide adenine dinucleotide phosphate <=> 5,10-Methenyltetrahydrofolate + Nicotinamide adenine dinucleotide phosphate - reduced  (cytosol)
   Genes: WP_085432725.1

10. Tetrahydrofolate aminomethyltransferase (THFAT), EC 2.1.2.10
   H2O + 5,10-Methenyltetrahydrofolate => 5-Formyltetrahydrofolate + H+  (cytosol)

11. 5 10 methylenetetrahydrofolatereductase  NADPH (MTHFR3), EC 1.5.1.20
   2 H+ + 5,10-Methylenetetrahydrofolate + Nicotinamide adenine dinucleotide phosphate - reduced => 5-Methyltetrahydrofolate + Nicotinamide adenine dinucleotide phosphate  (cytosol)
   Genes: WP_085434228.1 or WP_085436280.1